Target: Bcat1
Organism: Mus musculus (translated from human by orthology)
Identifier: P24288
Protein name: Branched-chain-amino-acid aminotransferase, cytosolic

Regulation collected from pathway and interaction resources:
- Signalling regulators without a cited paper, each activates Bcat1: Max, Myc [Wang]
- Ar (Androgen receptor) regulates transcription of Bcat1 [HTRIdb; PMID 20610535]
- E2f4 (Transcription factor E2F4) regulates transcription of Bcat1 [HTRIdb; PMID 17531812]
- Foxp3 (Forkhead box protein P3) regulates transcription of Bcat1 [HTRIdb; PMID 20554955]
- Myc (Myc proto-oncogene protein) induces transcription of Bcat1 [Pavlidis2021, RegNetwork, TRED, DoRothEA confidence D; PMID 1340466]
- Binding partners, no direction known: Smad5 [HPRD, SPIKE; PMID 15231748, 16189514]